Carbohydrate-active enzymes of one genome, by CAZy family (locus or protein name [GenBank protein]).
Glycoside Hydrolases (GH) in 20 proteins; GlycosylTransferases (GT) in 18 proteins; Carbohydrate Esterases (CE) in 1 proteins; Carbohydrate-Binding Modules (CBM) in 8 proteins

GH2 (1): NG665_00820 [USR79574.1]
GH2+CBM32 (1): NG665_00055 [USR79427.1]
GH13 (6): NG665_07310 [USR79181.1]; NG665_01730 (TreS) [USR79737.1]; NG665_04015 (TreY) [USR80149.1]; NG665_04010 (TreZ) [USR80148.1]; NG665_01735 [USR79738.1]; NG665_06270 [USR78994.1]
GH20+CBM32 (1): NG665_05745 [USR78892.1]
GH23 (1): NG665_03815 [USR80110.1]
GH29 (1): NG665_00160 [USR79447.1]
GH31 (1): NG665_06395 (YicI) [USR79017.1]
GH33+CBM32 (1): NG665_01110 [USR79623.1]
GH77 (1): NG665_02160 (MalQ) [USR79810.1]
GH95 (1): NG665_08365 [USR79368.1]
GH112 (1): NG665_08270 (GnpA) [USR79351.1]
GH123 (1): NG665_00815 [USR79573.1]
GT2 (7): NG665_00280 [USR79471.1]; NG665_08205 [USR79341.1]; NG665_00235 [USR79462.1]; NG665_00175 [USR79450.1]; NG665_00250 [USR79465.1]; NG665_00220 [USR79459.1]; NG665_00290 [USR79473.1]
GT4 (4): NG665_00265 [USR79468.1]; NG665_04080 [USR80156.1]; NG665_04660 (GlgA) [USR78689.1]; NG665_05505 [USR78850.1]
GT28 (1): NG665_03385 [USR80031.1]
GT35 (1): NG665_01745 [USR80211.1]
GT51 (2): NG665_08555 [USR79403.1]; NG665_08105 [USR79324.1]
GT119 (2): NG665_03380 [USR80030.1]; NG665_00340 [USR79482.1]
GTnc (1): NG665_06995 [USR79125.1]
CE9 (1): NG665_01440 [USR79684.1]
CBM32 (1): NG665_06530 [USR79042.1]
CBM48+GH13 (3): NG665_01830 (GlgX) [USR79755.1]; NG665_01720 (GlgB) [USR79735.1]; NG665_04020 (GlgX) [USR80150.1]
CBM50 (1): NG665_01335 [USR79663.1]

This is Arcanobacterium pinnipediorum DSM 28752.